Organism: Triticum aestivum
Source: MapMan bin assignment (PLAZA 5.0)

Genes assigned to this bin (6):
- LOC123061989 (NADPH-dependent diflavin oxidoreductase 1)
- LOC123070686 (NADPH-dependent diflavin oxidoreductase 1)
- LOC123079099 (NADPH-dependent diflavin oxidoreductase 1)
- LOC123132574 (NADPH-dependent diflavin oxidoreductase 1-like)
- LOC123138114 (NADPH-dependent diflavin oxidoreductase 1)
- LOC123169218 (NADPH-dependent diflavin oxidoreductase 1-like)

MapMan bin: Coenzyme metabolism > iron-sulfur cluster assembly machinery > cytosolic CIA system > assembly phase > electron donor complex > component TAH18
Identifier: 7.11.3.1.1.2
Parent bin: Coenzyme metabolism > iron-sulfur cluster assembly machinery > cytosolic CIA system > assembly phase > electron donor complex
